Protein ubiquitination in Chondrus crispus

Class: Protein modification. Proteins placed by automatic annotation (unreviewed entries).

Other members. Genes: CHC_T00002417001 (R7Q8U2), CHC_T00010295001 (R7Q9H2), CHC_T00004368001 (R7QD44), CHC_T00005498001 (R7QGZ6), CHC_T00006277001 (R7QK21), CHC_T00010007001 (R7QQ62), CHC_T00010352001 (R7QQ82), CHC_T00007842001 (R7QV20)
